A KEGG organism pathway
Organism: Solanum dulcamara (climbing nightshade) (Eukaryotes > Plants > Eudicots > Nightshade family)
Projected from a reference pathway through KEGG orthologs, so not all of it need apply to this organism.

## Genes
- 129870291: ABC transporter A family member 1 isoform X1 [K05643]
- 129895887: ABC transporter B family member 28 isoform X1 [K05657]
- 129898887: ABC transporter B family member 14-like [K05658; EC 7.6.2.2]
- 129901499: ABC transporter B family member 21-like [K05658; EC 7.6.2.2]
- 129889681: ABC transporter B family member 2-like [K05658; EC 7.6.2.2]
- 129903816: ABC transporter B family member 5-like [K05658; EC 7.6.2.2]
- 129870632: ABC transporter B family member 15-like [K05658; EC 7.6.2.2]
- 129892546: putative multidrug resistance protein [K05658; EC 7.6.2.2]
- 129871767: ABC transporter B family member 6-like [K05658; EC 7.6.2.2]
- 129893861: ABC transporter B family member 19-like [K05658; EC 7.6.2.2]
- 129872322: ABC transporter B family member 19 [K05658; EC 7.6.2.2]
- 129882034: ABC transporter B family member 1 [K05658; EC 7.6.2.2]
- 129883318: ABC transporter B family member 11-like isoform X1 [K05658; EC 7.6.2.2]
- 129896346: putative ABC transporter B family member 8 isoform X1 [K05658; EC 7.6.2.2]
- 129874578: ABC transporter B family member 9-like [K05658; EC 7.6.2.2]
- 129874584: ABC transporter B family member 15-like [K05658; EC 7.6.2.2]
- 129898629: ABC transporter B family member 21-like [K05658; EC 7.6.2.2]
- 129882555: ABC transporter B family member 25, mitochondrial isoform X1 [K05662]
- 129900300: ABC transporter C family member 10-like isoform X1 [K05666]
- 129904683: ABC transporter C family member 10-like [K05666]
- 129894226: ABC transporter C family member 10-like [K05666]
- 129894167: ABC transporter C family member 13 isoform X1 [K05674]
- 129902657: ABC transporter D family member 1 [K25819; EC 7.6.2.4]
- 129885747: ABC transporter G family member 1-like [K05681]
- 129887756: ABC transporter G family member 22-like isoform X1 [K05681]
- 129902232: ABC transporter G family member 15-like [K05681]
- 129888821: ABC transporter G family member 14-like [K05681]
- 129902645: ABC transporter G family member 25 [K05681]
- 129889561: ABC transporter G family member 14 [K05681]
- 129903096: ABC transporter G family member 15-like [K05681]
- 129904457: ABC transporter G family member 22-like [K05681]
- 129879186: ABC transporter G family member 5 [K05681]
- 129879879: ABC transporter G family member 7-like isoform X1 [K05681]
- 129879880: ABC transporter G family member 7-like [K05681]
- 129892146: ABC transporter G family member 10 [K05681]
- 129870688: ABC transporter G family member 6-like [K05681]
- 129870977: ABC transporter G family member 9-like [K05681]
- 129871168: ABC transporter G family member 21 [K05681]
- 129892322: ABC transporter G family member 26 isoform X1 [K05681]
- 129892339: ABC transporter G family member 9 [K05681]
- 129892422: ABC transporter G family member 10-like [K05681]
- 129871609: ABC transporter G family member 9-like [K05681]
- 129881050: ABC transporter G family member 6-like [K05681]
- 129882184: ABC transporter G family member 20-like [K05681]
- 129873573: ABC transporter G family member 23 [K05681]
- 129895522: ABC transporter G family member 11 [K05681]
- 129883752: ABC transporter G family member STR2-like [K05681]
- 129884573: ABC transporter G family member 1-like [K05681]
- 129884703: ABC transporter G family member STR [K05681]
- 129896826: ABC transporter G family member 4 [K05681]
- 129898509: ABC transporter G family member 1-like [K05681]
- 129880798: ABC transporter G family member 1-like [K05681]
- 129880801: ABC transporter G family member 1-like [K05681]
- 129886048: pleiotropic drug resistance protein 3 [K08711]
- 129899444: ABC transporter G family member 32-like [K08711]
- 129899853: pleiotropic drug resistance protein 2-like [K08711]
- 129886467: pleiotropic drug resistance protein 2-like isoform X1 [K08711]
- 129901617: ABC transporter G family member 31-like isoform X1 [K08711]
- 129889373: pleiotropic drug resistance protein 1-like [K08711]
- 129889375: pleiotropic drug resistance protein 1 [K08711]
- 129903306: pleiotropic drug resistance protein 2 [K08711]
- 129891149: pleiotropic drug resistance protein 1-like [K08711]
- 129869713: pleiotropic drug resistance protein 1-like [K08711]
- 129880484: ABC transporter G family member 32 isoform X1 [K08711]
- 129880950: pleiotropic drug resistance protein 1-like [K08711]
- 129880952: pleiotropic drug resistance protein 1-like [K08711]
- 129881085: pleiotropic drug resistance protein 2-like [K08711]
- 129881086: LOW QUALITY PROTEIN: pleiotropic drug resistance protein 2-like [K08711]
- 129893770: ABC transporter G family member 35-like [K08711]
- 129883247: pleiotropic drug resistance protein 1 [K08711]
- 129883248: pleiotropic drug resistance protein 1 [K08711]
- 129875278: ABC transporter G family member 31-like [K08711]

Name of this pathway: ABC transporters - Solanum dulcamara (climbing nightshade)
KEGG pathway sdul02010
Class: Environmental Information Processing > Membrane transport

The ATP-binding cassette (ABC) transporters form one of the largest known protein families, and are widespread in bacteria, archaea, and eukaryotes. They couple ATP hydrolysis to active transport of a wide variety of substrates such as ions, sugars, lipids, sterols, peptides, proteins, and drugs. The structure of a prokaryotic ABC transporter usually consists of three components; typically two integral membrane proteins each having six transmembrane segments, two peripheral proteins that bind and hydrolyze ATP, and a periplasmic (or lipoprotein) substrate-binding protein. Many of the genes for the three components form operons as in fact observed in many bacterial and archaeal genomes. On the other hand, in a typical eukaryotic ABC transporter, the membrane spanning protein and the ATP-binding protein are fused, forming a multi-domain protein with the membrane-spanning domain (MSD) and the nucleotide-binding domain (NBD).
